Pathway: D-Amino acid metabolism - Flavobacterium arcticum
KEGG pathway fat00470
Organism: Flavobacterium arcticum (Prokaryotes > Bacteria > Bacteroidota > Flavobacterium)
The steps and any description are KEGG's general ones. This genome's genes are matched to them by orthology.
Class: Metabolism > Metabolism of other amino acids

[Reactions]
* L-Alanine <=> D-Alanine (R00401, EC 5.1.1.1). Catalysed by alanine racemase: alr (DVK85_02080); Alr-MurF fusion protein: DVK85_04915.
* D-Alanine => D-Alanyl-D-alanine. ATP + 2 D-Alanine <=> ADP + Orthophosphate + D-Alanyl-D-alanine (R01150, EC 6.3.2.4). Catalysed by D-alanine-D-alanine ligase: DVK85_11940.
* D-Glutamate => UDP-N-acetylmuramoyl-L-alanyl-D-glutamate. ATP + UDP-N-acetylmuramoyl-L-alanine + D-Glutamate <=> ADP + Orthophosphate + UDP-N-acetylmuramoyl-L-alanyl-D-glutamate (R02783, EC 6.3.2.9). Catalysed by UDP-N-acetylmuramoylalanine--D-glutamate ligase: DVK85_08390.
* L-Glutamate <=> D-Glutamate (R00260, EC 5.1.1.3). Catalysed by glutamate racemase: murI (DVK85_07850).
* L-Ornithine <=> D-Ornithine (R00672, EC 5.1.1.12). Catalysed by ornithine racemase: DVK85_00045.
* LL-2,6-Diaminoheptanedioate <=> meso-2,6-Diaminoheptanedioate (R02735, EC 5.1.1.7). Catalysed by diaminopimelate epimerase: DVK85_00505.
* meso-2,6-Diaminoheptanedioate => L-Lysine. meso-2,6-Diaminoheptanedioate <=> L-Lysine + CO2 (R00451, EC 4.1.1.20). Catalysed by diaminopimelate decarboxylase: lysA (DVK85_10135).
